Organism: Streptomyces olivochromogenes. Proteins placed by automatic annotation (unreviewed entries).

Sub-pathway: (S)-ureidoglycolate from allantoate (aminidohydrolase route)
Step 1 of 1: allantoicase (EC 3.5.3.4). Genes: alc (SO3561_09288, A0A250VTZ3)
  allantoate + H2O = (S)-ureidoglycolate + urea [RHEA:11016]

Pathway: (S)-allantoin degradation (nitrogen metabolism) in Streptomyces olivochromogenes.
